Organism: Zea mays
Source: MapMan bin assignment (MapMan store resource 537)

Genes assigned to this bin (2):
- LOC100273039 (S15/NS1 RNA-binding protein)
- Zm00001d052009

MapMan bin: Protein biosynthesis > organelle machinery > mitochondrial ribosome biogenesis > small ribosomal subunit proteome > component uS15m
Identifier: 17.6.1.3.14
Parent bin: Protein biosynthesis > organelle machinery > mitochondrial ribosome biogenesis > small ribosomal subunit proteome
